Organism: Fusarium albosuccineum. Proteins placed by automatic annotation (unreviewed entries).

Member: trimethyllysine dioxygenase (EC 1.14.11.8). Genes: FALBO_2987 (A0A8H4LL14)
  N(6),N(6),N(6)-trimethyl-L-lysine + 2-oxoglutarate + O2 = (3S)-3-hydroxy-N(6),N(6),N(6)-trimethyl-L-lysine + succinate + CO2 [RHEA:14181]

Pathway: carnitine biosynthesis (amine and polyamine biosynthesis) in Fusarium albosuccineum.
